Organism: Oryza alta
Source: MapMan bin assignment (PLAZA 5.0)

Genes assigned to this bin (2):
- GWHGAZTO020847
- GWHGAZTO072468

MapMan bin: RNA processing > RNA surveillance > mRNA deadenylation-dependent decay > exoribonuclease (SOV)
Identifier: 16.4.2.7
Parent bin: RNA processing > RNA surveillance > mRNA deadenylation-dependent decay
